EMBL GEMs Phenylobacterium immobile ATCC 35973 strain E: Transport
Organism: Phenylobacterium immobile ATCC 35973 strain E
56 reactions and 37 genes.
The model file names no subsystems; reactions are grouped by the subsystem or pathway that their identifiers have in BiGG, VMH, KEGG or MetaCyc, so a group may be only a fragment of its pathway.

1. 2 Phosphoglycolate transport inout via proton symport (2PGLYCt6)
   H+ [extracellular space] + 2-Phosphoglycolate [extracellular space] ⇌ 2-Phosphoglycolate [cytosol] + H+ [cytosol]

2. Adenosine transport in via proton symport (ADNt2)
   Adenosine [extracellular space] + H+ [extracellular space] → Adenosine [cytosol] + H+ [cytosol]
   Genes: WP_091743190.1

3. L-arabinose transport via proton symport (ARBt2r)
   L-Arabinose [extracellular space] + H+ [extracellular space] ⇌ L-Arabinose [cytosol] + H+ [cytosol]
   Genes: WP_091737663.1 or WP_091739453.1

4. L aspartate reversible transport via proton symport (ASPt2r)
   L-Aspartate [extracellular space] + H+ [extracellular space] ⇌ L-Aspartate [cytosol] + H+ [cytosol]
   Genes: WP_091736839.1

5. Beta Alanine transport in via proton symport (BALAt2r)
   Beta-Alanine [extracellular space] + H+ [extracellular space] → Beta-Alanine [cytosol] + H+ [cytosol]
   Genes: WP_091741735.1

6. Cadminum transport out via antiport (CD2t4)
   Cadmium [cytosol] + H+ [extracellular space] + Potassium [extracellular space] → H+ [cytosol] + Potassium [cytosol] + Cadmium [extracellular space]
   Genes: WP_091735100.1

7. Choline transport via ABC system (CHLabc)
   ATP [cytosol] + H2O [cytosol] + Choline [extracellular space] → ADP [cytosol] + Choline [cytosol] + H+ [cytosol] + Phosphate [cytosol]
   Genes: WP_091740389.1 and WP_091740392.1

8. Choline sulfate transport in via ABC system (CHOLSabc_1)
   ATP [cytosol] + H2O [cytosol] + Choline sulfate [extracellular space] → ADP [cytosol] + H+ [cytosol] + Phosphate [cytosol] + Choline sulfate [cytosol]

9. Citrulline reversible transport via proton symport (CITRt2r)
   H+ [extracellular space] + L-Citrulline [extracellular space] ⇌ L-Citrulline [cytosol] + H+ [cytosol]

10. Citrate transport in via Mn complex (CITt11)
   Citrate [extracellular space] + H+ [extracellular space] + Mn2+ [extracellular space] → Citrate [cytosol] + H+ [cytosol] + Mn2+ [cytosol]

11. Citrate transport in via Ni complex (CITt12)
   Citrate [extracellular space] + H+ [extracellular space] + Nickel [extracellular space] → Citrate [cytosol] + H+ [cytosol] + Nickel [cytosol]

12. Citrate transport in via Ca complex (CITt14)
   Calcium [extracellular space] + Citrate [extracellular space] + H+ [extracellular space] → Calcium [cytosol] + Citrate [cytosol] + H+ [cytosol]
   Genes: WP_091740875.1

13. L-carnitine transport via ABC system (CRNabc)
   ATP [cytosol] + H2O [cytosol] + L-Carnitine [extracellular space] → ADP [cytosol] + L-Carnitine [cytosol] + H+ [cytosol] + Phosphate [cytosol]
   Genes: WP_091740389.1 and WP_091740392.1

14. Chromate transport out via proton antiport (CRO4t3)
   H+ [extracellular space] + Chromate [cytosol] → H+ [cytosol] + Chromate [extracellular space]
   Genes: WP_091735274.1 or WP_091737443.1

15. Copper export via ATPase (Cut1), EC 3.6.3.4
   ATP [cytosol] + Cu2+ [cytosol] + H2O [cytosol] → ADP [cytosol] + H+ [cytosol] + Phosphate [cytosol] + Cu2+ [extracellular space]
   Genes: WP_091737748.1

16. Cytidine transport in via proton symport (CYTDt2)
   Cytidine [extracellular space] + H+ [extracellular space] → Cytidine [cytosol] + H+ [cytosol]
   Genes: WP_091743190.1

17. Diacetyl transport out via proton antiport (DACTt3)
   H+ [extracellular space] + Diacetyl [cytosol] → H+ [cytosol] + Diacetyl [extracellular space]

18. Dextrin transport in via proton symport (DEXTRINt2)
   H+ [extracellular space] + Dextrin [extracellular space] → H+ [cytosol] + Dextrin [cytosol]

19. D-serine transport via proton symport (DSERt2)
   H+ [extracellular space] + D-Serine [extracellular space] ⇌ H+ [cytosol] + D-Serine [cytosol]

20. Iron (II) transport via ABC system (FE2abc)
   ATP [cytosol] + H2O [cytosol] + Fe2+ [extracellular space] → ADP [cytosol] + Fe2+ [cytosol] + H+ [cytosol] + Phosphate [cytosol]
   Genes: WP_091735139.1 and WP_091736167.1

21. Iron (III) transport via ABC system (FE3abc), EC 3.6.3.30
   ATP [cytosol] + H2O [cytosol] + Fe3+ [extracellular space] → ADP [cytosol] + Fe3+ [cytosol] + H+ [cytosol] + Phosphate [cytosol]
   Genes: WP_091735139.1 and WP_091736167.1

22. Iron  III  dicitrate transport via ABC system (FEDCabc)
   ATP [cytosol] + H2O [cytosol] + 2 Citrate [extracellular space] + Fe3+ [extracellular space] → ADP [cytosol] + 2 Citrate [cytosol] + Fe3+ [cytosol] + H+ [cytosol] + Phosphate [cytosol]
   Genes: WP_091736771.1

23. D-fructose transport via PEP:Pyr PTS (FRUpts)
   Phosphoenolpyruvate [cytosol] + D-Fructose [extracellular space] → D-Fructose 1-phosphate [cytosol] + Pyruvate [cytosol]
   Genes: WP_091736501.1 or (WP_091735610.1 and WP_091736501.1 and WP_091741658.1)

24. Fumarate reversible transport via symport (FUMt2r)
   Fumarate [extracellular space] + H+ [extracellular space] ⇌ Fumarate [cytosol] + H+ [cytosol]
   Genes: WP_091736839.1

25. D galactose transport in via proton symport (GALt2)
   D-Galactose [extracellular space] + H+ [extracellular space] → D-Galactose [cytosol] + H+ [cytosol]
   Genes: WP_091739453.1 or WP_091743255.1

26. D-galacturonate transport via proton symport, reversible (GALURt2r)
   D-Galacturonate [extracellular space] + H+ [extracellular space] ⇌ D-Galacturonate [cytosol] + H+ [cytosol]

27. D-glucuronate transport via proton symport, reversible (GLCURt2r)
   D-Glucuronate [extracellular space] + H+ [extracellular space] ⇌ D-Glucuronate [cytosol] + H+ [cytosol]

28. L glutamate transport via proton symport  reversible (GLUt2r)
   L-Glutamate [extracellular space] + H+ [extracellular space] ⇌ L-Glutamate [cytosol] + H+ [cytosol]
   Genes: WP_091736839.1

29. Na+/glutamate symport (GLUt4)
   L-Glutamate [extracellular space] + Sodium [extracellular space] → L-Glutamate [cytosol] + Sodium [cytosol]
   Genes: WP_091736839.1

30. Glycine betaine transport via ABC system (GLYBabc)
   ATP [cytosol] + H2O [cytosol] + Glycine betaine [extracellular space] → ADP [cytosol] + Glycine betaine [cytosol] + H+ [cytosol] + Phosphate [cytosol]
   Genes: WP_091740389.1 and WP_091740392.1

31. Glycine betaine transport via proton symport, reversible (GLYBt2r)
   Glycine betaine [extracellular space] + H+ [extracellular space] ⇌ Glycine betaine [cytosol] + H+ [cytosol]

32. H2CO3TP
   Carbonic acid [extracellular space] ⇌ Carbonic acid [cytosol]

33. Ydroxyphenylacetate transport in via proton symporter (HPACt2r)
   H+ [extracellular space] + 4-Hydroxyphenylacetate [extracellular space] ⇌ H+ [cytosol] + 4-Hydroxyphenylacetate [cytosol]
   Genes: WP_091743244.1

34. Potassium ABC transporter (Kabc), EC 3.6.3.12
   ATP [cytosol] + H2O [cytosol] + Potassium [extracellular space] → ADP [cytosol] + H+ [cytosol] + Potassium [cytosol] + Phosphate [cytosol]
   Genes: WP_091740805.1 and WP_091740808.1 and WP_091740811.1

35. L-leucine transport in via sodium symport (LEUt4rpp)
   L-Leucine [periplasm] + Sodium [periplasm] ⇌ L-Leucine [cytosol] + Sodium [cytosol]

36. L malate reversible transport via proton symport (MALt2r)
   H+ [extracellular space] + L-Malate [extracellular space] ⇌ H+ [cytosol] + L-Malate [cytosol]
   Genes: WP_091736839.1

37. Malate transport via diffusion (periplasm to cytosol) (MALtpp)
   H+ [periplasm] + L-Malate [periplasm] ⇌ H+ [cytosol] + L-Malate [cytosol]

38. MALTHPabc
   ATP [cytosol] + H2O [cytosol] + Maltoheptaose [extracellular space] → ADP [cytosol] + H+ [cytosol] + Maltoheptaose [cytosol] + Phosphate [cytosol]

39. MAN1P transport inout via proton symport (MAN1Pt6)
   H+ [extracellular space] + D-Mannose 1-phosphate [extracellular space] ⇌ H+ [cytosol] + D-Mannose 1-phosphate [cytosol]

40. Magnesium transport in/out via permease (no H+) (MGt5)
   Magnesium [extracellular space] → Magnesium [cytosol]
   Genes: WP_091739131.1

41. Sodium proton antiporter (H:NA is 2) (NAt3_2)
   Sodium [cytosol] + 2 H+ [extracellular space] → 2 H+ [cytosol] + Sodium [extracellular space]
   Genes: WP_091740604.1

42. Nitrate transport in via proton symport (NO3t2)
   H+ [extracellular space] + Nitrate [extracellular space] → H+ [cytosol] + Nitrate [cytosol]
   Genes: WP_091737735.1

43. O-antigen unit (O5) translocase (OAO5t3pp)
   H+ [periplasm] + Undecaprenyl diphosphate galactose-rhamnose-mannose-abequose-acetyl [cytosol] → H+ [cytosol] + Undecaprenyl diphosphate galactose-rhamnose-mannose-abequose-acetyl [periplasm]

44. O-antigen unit (O5) translocase (OAO5t3ex)
   Undecaprenyl diphosphate galactose-rhamnose-mannose-abequose-acetyl [periplasm] → Undecaprenyl diphosphate galactose-rhamnose-mannose-abequose-acetyl [extracellular space]

45. Pdima translocase (PDIMAT)
   Phthiocerol dimycocerosate A (Mtb) [cytosol] → Phthiocerol dimycocerosate A (Mtb) [extracellular space]

46. Phosphate transport via ABC system (PIabc), EC 3.6.3.27
   ATP [cytosol] + H2O [cytosol] + Phosphate [extracellular space] → ADP [cytosol] + H+ [cytosol] + 2 Phosphate [cytosol]
   Genes: WP_091735423.1 and WP_091735426.1 and WP_091735428.1 and WP_091743028.1

47. L-proline transport via ABC system (PROabc)
   ATP [cytosol] + H2O [cytosol] + L-Proline [extracellular space] → ADP [cytosol] + H+ [cytosol] + Phosphate [cytosol] + L-Proline [cytosol]
   Genes: WP_091740389.1 and WP_091740392.1

48. Putrescine transport via ABC system (PTRCabc), EC 3.6.3.31
   ATP [cytosol] + H2O [cytosol] + Putrescine [extracellular space] → ADP [cytosol] + H+ [cytosol] + Phosphate [cytosol] + Putrescine [cytosol]
   Genes: WP_091738934.1 and WP_091738937.1 and WP_091742516.1 and WP_091742519.1

49. SKMt2
   H+ [extracellular space] + Shikimate [extracellular space] ⇌ H+ [cytosol] + Shikimate [cytosol]
   Genes: WP_091742599.1

50. Sulfate transport in via proton symport (SO4t2)
   H+ [extracellular space] + Sulfate [extracellular space] → H+ [cytosol] + Sulfate [cytosol]
   Genes: WP_091740654.1 or WP_091741355.1

51. Sulfur diffusion (St)
   Sulfur [extracellular space] ⇌ Sulfur [cytosol]
   Genes: none (spontaneous)

52. Thymidine transport in via proton symport (THMDt2)
   H+ [extracellular space] + Thymidine [extracellular space] → H+ [cytosol] + Thymidine [cytosol]
   Genes: WP_091743190.1

53. Thymine transport inout via proton symport (THMt6)
   H+ [extracellular space] + Thymine [extracellular space] ⇌ H+ [cytosol] + Thymine [cytosol]

54. Urate permease (URATEt_1)
   H+ [extracellular space] + Urate [extracellular space] ⇌ H+ [cytosol] + Urate [cytosol]

55. Citrate transport in via Zn complex (CITt15)
   Citrate [extracellular space] + H+ [extracellular space] + Zinc [extracellular space] → Citrate [cytosol] + H+ [cytosol] + Zinc [cytosol]

56. Zinc transport out via antiport (ZN2t4)
   Zinc [cytosol] + H+ [extracellular space] + Potassium [extracellular space] → H+ [cytosol] + Potassium [cytosol] + Zinc [extracellular space]
   Genes: WP_091735100.1

Genes: WP_091743190.1, WP_091737663.1, WP_091739453.1, WP_091736839.1, WP_091741735.1, WP_091735100.1, WP_091740389.1, WP_091740392.1, WP_091740875.1, WP_091735274.1, WP_091737443.1, WP_091737748.1, WP_091735139.1, WP_091736167.1, WP_091736771.1, WP_091736501.1, WP_091735610.1, WP_091741658.1, WP_091743255.1, WP_091743244.1, WP_091740805.1, WP_091740808.1, WP_091740811.1, WP_091739131.1, WP_091740604.1, WP_091737735.1, WP_091735423.1, WP_091735426.1, WP_091735428.1, WP_091743028.1, WP_091738934.1, WP_091738937.1, WP_091742516.1, WP_091742519.1, WP_091742599.1, WP_091740654.1, WP_091741355.1